EMBL GEMs Pseudonocardia autotrophica NRRL B 16064: Arginine and proline metabolism
Organism: Pseudonocardia autotrophica NRRL B 16064
37 reactions and 41 genes.
The model file names no subsystems; reactions are grouped by the subsystem or pathway that their identifiers have in BiGG, VMH, KEGG or MetaCyc, so a group may be only a fragment of its pathway.

1. Acetylornithine deacetylase, EC 3.5.1.16
   N2-Acetyl-L-ornithine + H2O → Acetate + Ornithine  (cytosol)
   Genes: WP_037045498.1

2. Ornithine carbamoyltransferase, EC 2.1.3.3
   Carbamoyl phosphate + Ornithine ⇌ L-Citrulline + H+ + Phosphate  (cytosol)
   Genes: WP_051738368.1

3. Argininosuccinate synthase, EC 6.3.4.5
   L-Aspartate + ATP + L-Citrulline → AMP + N(omega)-(L-Arginino)succinate + H+ + Diphosphate  (cytosol)
   Genes: WP_037054307.1

4. Argininosuccinate lyase, EC 4.3.2.1
   N(omega)-(L-Arginino)succinate ⇌ L-Arginine + Fumarate  (cytosol)
   Genes: WP_037054307.1 or WP_037054309.1

5. Arginine decarboxylase, EC 4.1.1.19
   L-Arginine + H+ → Agmatine + CO2  (cytosol)
   Genes: WP_037054025.1

6. Ornithine cyclodeaminase, EC 4.3.1.12
   Ornithine → Ammonium + L-Proline  (cytosol)
   Genes: WP_037045831.1 or WP_037048512.1 or WP_037054040.1

7. Proline dehydrogenase, EC 1.5.99.8
   Flavin adenine dinucleotide oxidized + L-Proline → 1-Pyrroline-5-carboxylate + Flavin adenine dinucleotide reduced + H+  (cytosol)
   Genes: WP_037050403.1 or WP_037053216.1

8. 1-pyrroline-5-carboxylate dehydrogenase, EC 1.5.1.12
   1-Pyrroline-5-carboxylate + 2 H2O + Nicotinamide adenine dinucleotide → L-Glutamate + H+ + Nicotinamide adenine dinucleotide - reduced  (cytosol)
   Genes: WP_037050401.1 or WP_037053216.1

9. N-acetylglutamate synthase, EC 2.3.1.1
   Acetyl-CoA + L-Glutamate → N-Acetyl-L-glutamate + Coenzyme A + H+  (cytosol)
   Genes: WP_037052523.1 or WP_037054301.1

10. Acetylglutamate kinase, EC 2.7.2.8
   N-Acetyl-L-glutamate + ATP → N-Acetyl-L-glutamyl 5-phosphate + ADP  (cytosol)
   Genes: WP_037054303.1

11. N-acetyl-g-glutamyl-phosphate reductase, EC 1.2.1.38
   N-Acetyl-L-glutamate 5-semialdehyde + Nicotinamide adenine dinucleotide phosphate + Phosphate ⇌ N-Acetyl-L-glutamyl 5-phosphate + H+ + Nicotinamide adenine dinucleotide phosphate - reduced  (cytosol)
   Genes: WP_051738367.1

12. Acetylornithine transaminase, EC 2.6.1.11
   N2-Acetyl-L-ornithine + 2-Oxoglutarate ⇌ N-Acetyl-L-glutamate 5-semialdehyde + L-Glutamate  (cytosol)
   Genes: WP_037047687.1 or WP_037054305.1

13. Glutamate 5-kinase, EC 2.7.2.11
   ATP + L-Glutamate → ADP + L-Glutamate 5-phosphate  (cytosol)
   Genes: WP_037043347.1

14. Glutamate-5-semialdehyde dehydrogenase, EC 1.2.1.41
   L-Glutamate 5-phosphate + H+ + Nicotinamide adenine dinucleotide phosphate - reduced → L-Glutamate 5-semialdehyde + Nicotinamide adenine dinucleotide phosphate + Phosphate  (cytosol)
   Genes: WP_037042793.1

15. L-glutamate 5-semialdehyde dehydratase (spontaneous)
   L-Glutamate 5-semialdehyde → 1-Pyrroline-5-carboxylate + H+ + H2O  (cytosol)
   Genes: none (spontaneous)

16. Pyrroline-5-carboxylate reductase, EC 1.5.1.2
   1-Pyrroline-5-carboxylate + 2 H+ + Nicotinamide adenine dinucleotide phosphate - reduced → Nicotinamide adenine dinucleotide phosphate + L-Proline  (cytosol)
   Genes: WP_037052984.1

17. Pyrroline-5-carboxylate reductase(nadh), EC 1.5.99.8
   1-Pyrroline-5-carboxylate + 2 H+ + Nicotinamide adenine dinucleotide - reduced → Nicotinamide adenine dinucleotide + L-Proline  (cytosol)
   Genes: WP_037052984.1

18. Glutamate 5 semialdehyde dehydrogenase, EC 1.2.1.41
   L-Glutamate 5-phosphate + H+ + Nicotinamide adenine dinucleotide - reduced → L-Glutamate 5-semialdehyde + Nicotinamide adenine dinucleotide + Phosphate  (cytosol)
   Genes: WP_037042793.1

19. 2-keto-4-methylthiobutyrate transamination, EC 2.6.1.5, 2.6.1.57
   L-Glutamate + 2-keto-4-methylthiobutyrate → 2-Oxoglutarate + L-Methionine  (cytosol)
   Genes: WP_051736805.1

20. 4-aminobutyrate transaminase, EC 2.6.1.19
   4-Aminobutanoate + 2-Oxoglutarate → L-Glutamate + Succinic semialdehyde  (cytosol)
   Genes: WP_037042887.1 or WP_037047687.1

21. Gamma-hydroxybutyrate dehydrogenase (NADH), EC 1.1.1.61
   H+ + Nicotinamide adenine dinucleotide - reduced + Succinic semialdehyde ⇌ Gamma-hydroxybutyrate + Nicotinamide adenine dinucleotide  (cytosol)
   Genes: WP_037048104.1

22. Succinate-semialdehyde dehydrogenase (NAD), EC 1.2.1.24
   H2O + Nicotinamide adenine dinucleotide + Succinic semialdehyde → 2 H+ + Nicotinamide adenine dinucleotide - reduced + Succinate  (cytosol)
   Genes: WP_037038808.1 or WP_037045605.1 or WP_037050726.1 or (WP_037044483.1 and WP_037044749.1)

23. Succinate-semialdehyde dehydrogenase (NADP), EC 1.2.1.79
   H2O + Nicotinamide adenine dinucleotide phosphate + Succinic semialdehyde → 2 H+ + Nicotinamide adenine dinucleotide phosphate - reduced + Succinate  (cytosol)
   Genes: WP_037038808.1 or WP_037039961.1 or WP_037042798.1 or WP_037044483.1 or WP_037044749.1 or WP_037050726.1 or WP_081924124.1 or (WP_037044483.1 and WP_037044749.1)

24. Ornithine transaminase, EC 2.6.1.13
   2-Oxoglutarate + Ornithine → L-Glutamate + L-Glutamate 5-semialdehyde  (cytosol)
   Genes: WP_037044359.1

25. Putrescine Transaminase, EC 2.6.1.82
   2-Oxoglutarate + Putrescine → 4-Aminobutanal + L-Glutamate  (cytosol)
   Genes: WP_037042887.1

26. Aminobutyraldehyde dehydrogenase, EC 1.2.1.3
   4-Aminobutanal + H2O + Nicotinamide adenine dinucleotide → 4-Aminobutanoate + 2 H+ + Nicotinamide adenine dinucleotide - reduced  (cytosol)
   Genes: WP_037039855.1 or WP_037051304.1

27. Ornithine Decarboxylase, EC 4.1.1.17
   H+ + Ornithine → CO2 + Putrescine  (cytosol)
   Genes: WP_037038818.1 or WP_037054025.1

28. Spermidine synthase, EC 2.5.1.16
   S-Adenosylmethioninamine + Putrescine → 5-Methylthioadenosine + H+ + Spermidine  (cytosol)

29. 5  methylthioadenosine phosphorylase, EC 2.4.2.28
   5-Methylthioadenosine + Phosphate → Adenine + 5-Methylthio-5-deoxy-D-ribose 1-phosphate  (cytosol)

30. 5-methylthioribose-1-phosphate isomerase, EC 5.3.1.23
   5-Methylthio-5-deoxy-D-ribose 1-phosphate ⇌ 5-Methylthio-5-deoxy-D-ribulose 1-phosphate  (cytosol)
   Genes: WP_037052711.1

31. 5-Methylthio-5-deoxy-D-ribulose 1-phosphate dehydratase, EC 4.2.1.109
   5-Methylthio-5-deoxy-D-ribulose 1-phosphate → H2O + 2,3-diketo-5-methylthio-1-phosphopentane  (cytosol)

32. 2,3-diketo-5-methylthio-1-phosphopentane degradation reaction
   3 H2O + 2 Nicotinamide adenine dinucleotide + 2,3-diketo-5-methylthio-1-phosphopentane → Formate + 4 H+ + 2 Nicotinamide adenine dinucleotide - reduced + Phosphate + 2-keto-4-methylthiobutyrate  (cytosol)

33. Glutathionylspermidine synthetase, EC 6.3.1.8, 6.3.1.9
   ATP + Reduced glutathione + Spermidine → ADP + Glutathionylspermidine + H+ + Phosphate  (cytosol)
   Genes: WP_037042241.1

34. Glutathionylspermidine amidase, EC 3.5.1.-, 3.5.1.78
   Glutathionylspermidine + H2O → Reduced glutathione + Spermidine  (cytosol)
   Genes: WP_037042241.1

35. Adenosylmethionine decarboxylase, EC 4.1.1.50
   S-Adenosyl-L-methionine + H+ → S-Adenosylmethioninamine + CO2  (cytosol)
   Genes: WP_051736519.1

36. Aminopeptidase (pro-gly)
   H2O + L-Prolinylglycine → Glycine + L-Proline  (cytosol)
   Genes: WP_037041565.1

37. Carbamoyl-phosphate synthase (glutamine-hydrolysing), EC 6.3.5.5
   2 ATP + L-Glutamine + H2O + Bicarbonate → 2 ADP + Carbamoyl phosphate + L-Glutamate + 2 H+ + Phosphate  (cytosol)
   Genes: WP_037038684.1 or WP_081923606.1